Protein neddylation in Saitoella complicata NRRL Y-17804

Class: Protein modification. Proteins placed by automatic annotation (unreviewed entries).

Other members. Genes: G7K_3573-t1 (A0A0E9NHZ3), G7K_4853-t1 (A0A0E9NLH2)
